A KEGG organism pathway
Organism: Nocardia brasiliensis (Prokaryotes > Bacteria > Actinomycetota > Nocardia)
Derived from the reference map by orthology, which does not show that the pathway is active here.

## Reactions
* 1,2-Dichloroethane => 2-Chloroethanol. 1,2-Dichloroethane + H2O <=> 2-Chloroethanol + Hydrochloric acid (R05284, EC 3.8.1.5). Catalysed by haloalkane dehalogenase: O3I_000045, O3I_006590.
* Chloroacetaldehyde => Chloroacetic acid. Chloroacetaldehyde + NAD+ + H2O <=> Chloroacetic acid + NADH + H+ (R05286, EC 1.2.1.3). Catalysed by aldehyde dehydrogenase (NAD+): O3I_020155, O3I_040760.
* Chloroacetic acid => Glycolate. Chloroacetic acid + H2O <=> Glycolate + Hydrochloric acid (R05287, EC 3.8.1.2, 3.8.1.3). Catalysed by 2-haloacid dehalogenase: O3I_017100; haloacetate dehalogenase: O3I_003895, O3I_026365.
* trans-1,3-Dichloropropene => trans-3-Chloro-2-propene-1-ol. trans-1,3-Dichloropropene + H2O <=> trans-3-Chloro-2-propene-1-ol + Hydrochloric acid (R05367, EC 3.8.1.5). Catalysed by haloalkane dehalogenase: O3I_000045, O3I_006590.
* trans-3-Chloro-2-propene-1-ol => trans-3-Chloroallyl aldehyde. trans-3-Chloro-2-propene-1-ol + NAD+ <=> trans-3-Chloroallyl aldehyde + NADH + H+ (R05233, EC 1.1.1.1). Catalysed by S-(hydroxymethyl)glutathione dehydrogenase / alcohol dehydrogenase: O3I_010385; alcohol dehydrogenase, propanol-preferring: O3I_017640, O3I_021240, O3I_034330.
* trans-3-Chloroallyl aldehyde => trans-3-Chloroacrylic acid. trans-3-Chloroallyl aldehyde + H2O <=> trans-3-Chloroacrylic acid + 2 H+ (R05237, EC 1.2.1.3). Catalysed by aldehyde dehydrogenase (NAD+): O3I_020155, O3I_040760.
* cis-1,3-Dichloropropene => cis-3-Chloro-2-propene-1-ol. cis-1,3-Dichloropropene + H2O <=> cis-3-Chloro-2-propene-1-ol + Hydrochloric acid (R05368, EC 3.8.1.5). Catalysed by haloalkane dehalogenase: O3I_000045, O3I_006590.
* cis-3-Chloro-2-propene-1-ol => cis-3-Chloroallyl aldehyde. cis-3-Chloro-2-propene-1-ol + NAD+ <=> cis-3-Chloroallyl aldehyde + NADH + H+ (R05234, EC 1.1.1.1). Catalysed by S-(hydroxymethyl)glutathione dehydrogenase / alcohol dehydrogenase: O3I_010385; alcohol dehydrogenase, propanol-preferring: O3I_017640, O3I_021240, O3I_034330.
* cis-3-Chloroallyl aldehyde => cis-3-Chloroacrylic acid. cis-3-Chloroallyl aldehyde + H2O <=> cis-3-Chloroacrylic acid + 2 H+ (R05238, EC 1.2.1.3). Catalysed by aldehyde dehydrogenase (NAD+): O3I_020155, O3I_040760.

Name of this pathway: Chloroalkane and chloroalkene degradation - Nocardia brasiliensis
KEGG pathway nbr00625
Class: Metabolism > Xenobiotics biodegradation and metabolism
